IMP biosynthesis via salvage pathway in Ceratocystis fimbriata CBS 114723

Class: Purine metabolism. Proteins placed by automatic annotation (unreviewed entries).

Other members. Genes: ada1 (CFIMG_005623RA, A0A2C5WXL5)
